Organism: Setaria italica
Source: MapMan bin assignment (PLAZA 5.0)

Genes assigned to this bin (2):
- Seita.1G296800
- Seita.2G163800

MapMan bin: Protein translocation > mitochondrion > inner mitochondrion membrane TIM translocation system > component B14-7
Identifier: 23.2.3.8
Parent bin: Protein translocation > mitochondrion > inner mitochondrion membrane TIM translocation system
